Pathway: Streptomycin biosynthesis - Weissella hellenica
KEGG pathway whe00521
Organism: Weissella hellenica (Prokaryotes > Bacteria > Bacilli > Weissella)
The steps and any description are KEGG's general ones. This genome's genes are matched to them by orthology.
Class: Metabolism > Biosynthesis of other secondary metabolites

Streptomycin is an aminocyclitol-aminoglycoside antibiotic produced by Streptomyces griseus. Streptomycin consists of aminocyclitol (streptidine), 6-deoxyhexose (streptose), and N-methyl-L-glucosamine moieties, which are formed by independent biosynthetic pathways. All of the moieties are derived from D-glucose. The streptidine moiety is synthesized via myo-inositol, which is then oxidized at C-1 and transaminated to give scyllo-inosamine. After phosphorylation, the compound is transamidinated by arginine. The same procedure is repeated at the C-3 position. The streptose moiety is made from D-glucose via a dTDP-glucose pathway. The exact biosynthetic route for the N-methyl-L-glucosamine moiety is unknown, though the biosynthetic gene cluster have been proposed.

Reactions:
  dTDP-glucose => dTDP-4-oxo-6-deoxy-D-glucose. dTDP-glucose <=> dTDP-4-oxo-6-deoxy-D-glucose + H2O (R06513, EC 4.2.1.46). Catalysed by dTDP-glucose 4,6-dehydratase: rfbB (EFA59_00980).
  D-Glucose 1-phosphate <=> D-Glucose 6-phosphate (R08639, EC 5.4.2.2). Catalysed by phosphoglucomutase: EFA59_03015.
  1D-myo-Inositol 3-phosphate => myo-Inositol. 1D-myo-Inositol 3-phosphate + H2O <=> myo-Inositol + Orthophosphate (R01187, EC 3.1.3.25). Catalysed by myo-inositol-1(or 4)-monophosphatase: EFA59_05180.
  D-Glucose => D-Glucose 6-phosphate. ATP + D-Glucose <=> ADP + D-Glucose 6-phosphate (R00299, EC 2.7.1.2). Catalysed by glucokinase: EFA59_07135.
